# Two-component system - Wolbachia pipientis
KEGG pathway wpp02020
Organism: Wolbachia pipientis (Prokaryotes > Bacteria > Alphaproteobacteria > Wolbachia)
Projected from a reference pathway through KEGG orthologs, so not all of it need apply to this organism.
Class: Environmental Information Processing > Signal transduction

## Interactions and regulation (reference wiring, genes placed by orthology)
DEJ70_02585 [pleC] activates DEJ70_02850 [pleD] by phosphorylation.
DEJ70_02850 [pleD] is linked to 3',5'-Cyclic diGMP (relation type not given).

## Genes
DEJ70_04630: phosphate ABC transporter substrate-binding protein [K02040]
DEJ70_05790: DegQ family serine endoprotease [K04771; EC 3.4.21.107]
DEJ70_01380: heme A synthase [K02259; EC 1.17.99.9]
DEJ70_02970: chromosomal replication initiator protein DnaA [K02313]
DEJ70_02965: glutamine synthetase [K01915; EC 6.3.1.2]
DEJ70_02585: two-component sensor histidine kinase [K07716; EC 2.7.13.3]
DEJ70_02850: PleD family two-component system response regulator [K02488; EC 2.7.7.65]
petA (DEJ70_07115): ubiquinol-cytochrome c reductase iron-sulfur subunit [K00411; EC 7.1.1.8]
DEJ70_01120: cytochrome b/b6 [K00412]
DEJ70_01125: cytochrome c1 [K00413]
DEJ70_02685: cytochrome c family protein [K08738]
DEJ70_01430: hypothetical protein [K12340]
